Hippo signaling pathway - fly - Suncus etruscus (white-toothed pygmy shrew)
KEGG pathway setr04391
Organism: Suncus etruscus (white-toothed pygmy shrew) (Eukaryotes > Animals > Mammals > Eulipotyphla)
Derived from the reference map by orthology, which does not show that the pathway is active here.
Class: Environmental Information Processing > Signal transduction

Interactions and regulation (reference wiring, genes placed by orthology):
  Key: -> activation, -| inhibition, => induced expression, =| repressed expression, --- binding, -+- dissociation, ..> indirect effect, -/- lost interaction, ... state change.
  FJX1 -| DCHS2/DCHS1
  DCHS2/DCHS1 --- FAT4
  CSNK1E -> FAT4 (phosphorylation)
  LIX1L -> FAT4
  LLGL1/LLGL2 -| PRKCI
  PRKCI -> RASSF2/RASSF4 (indirect effect)
  RASSF2/RASSF4 -| STK3
  STK3 -> LATS2/LATS1; MOB1A/MOB1B (phosphorylation)
  LATS2/LATS1 -| YAP1 (phosphorylation)
  ACTG1/ACTB -| LATS2/LATS1 (indirect effect)
  RERE --- FAT4
  FJX1 -> FAT4
  TP63 -> STK3
  MAPK9/MAPK10/MAPK8 -| LATS2/LATS1 (indirect effect)
  NF2 --- WWC1
  NF2 -> SAV1
  WWC1 -> SAV1
  the complex of YAP1 + TEAD3 group (TEAD3, TEAD4, TEAD1, TEAD2) => CCNE2/CCNE1/126015667 [CCNE]; MYC; WWC1; FJX1; CRB2; WNT1
  CRB2 --- CRB2
  AJUBA/LIMD1/WTIP -| SAV1; LATS2/LATS1
  LLGL1/LLGL2 -| YAP1 (indirect effect)
  the complex of TSHZ2/TSHZ1/TSHZ3 + YAP1 => MYC

Genes:
  WNT1 (126022557): proto-oncogene Wnt-1 [K03209]
  PPP2R1B (126016114): serine/threonine-protein phosphatase 2A 65 kDa regulatory subunit A beta isoform [K03456]
  PPP2R1A (126027984): serine/threonine-protein phosphatase 2A 65 kDa regulatory subunit A alpha isoform [K03456]
  PARD3 (126013353): partitioning defective 3 homolog isoform X1 [K04237]
  PPP2R2A (126003303): serine/threonine-protein phosphatase 2A 55 kDa regulatory subunit B alpha isoform isoform X1 [K04354]
  PPP2R2B (126006109): serine/threonine-protein phosphatase 2A 55 kDa regulatory subunit B beta isoform isoform X1 [K04354]
  PPP2R2C (126020954): protein phosphatase 2, regulatory subunit B, gamma isoform X1 [K04354]
  PPP2R2D (126033612): serine/threonine-protein phosphatase 2A 55 kDa regulatory subunit B delta isoform [K04354]
  MYC (125997181): myc proto-oncogene protein [K04377]
  PPP2CB (126006854): serine/threonine-protein phosphatase 2A catalytic subunit beta isoform [K04382; EC 3.1.3.16]
  PPP2CA (126027762): serine/threonine-protein phosphatase 2A catalytic subunit alpha isoform [K04382; EC 3.1.3.16]
  STK3 (126009450): serine/threonine-protein kinase 3 [K04412]
  MAPK9 (126015663): mitogen-activated protein kinase 9 isoform X1 [K04440; EC 2.7.11.24]
  MAPK10 (126032054): mitogen-activated protein kinase 10 isoform X1 [K04440; EC 2.7.11.24]
  MAPK8 (126033690): mitogen-activated protein kinase 8 isoform X1 [K04440; EC 2.7.11.24]
  SMAD1 (126003736): mothers against decapentaplegic homolog 1 [K04676]
  RERE (126011498): arginine-glutamic acid dipeptide repeats protein [K05628]
  ACTG1 (126013539): actin, cytoplasmic 2 [K05692]
  ACTB (126030444): actin, cytoplasmic 1 [K05692]
  PRKCI (126010846): protein kinase C iota type [K06069; EC 2.7.11.13]
  PALS1 (126004000): protein PALS1 [K06091]
  PARD6B (126019150): partitioning defective 6 homolog beta [K06093]
  PARD6G (126020327): partitioning defective 6 homolog gamma [K06093]
  PARD6A (126027420): partitioning defective 6 homolog alpha isoform X1 [K06093]
  LLGL1 (126013654): lethal(2) giant larvae protein homolog 1 isoform X1 [K06094]
  LLGL2 (126021872): LLGL scribble cell polarity complex component 2 [K06094]
  MPDZ (126002062): multiple PDZ domain protein [K06095]
  CCNE2 (126008735): G1/S-specific cyclin-E2 [K06626]
  126015667: G1/S-specific cyclin-E1-like [K06626]
  CCNE1 (126028468): G1/S-specific cyclin-E1 [K06626]
  YWHAE (126021238): 14-3-3 protein epsilon isoform X1 [K06630]
  MOB1A (126023998): MOB kinase activator 1 [K06685]
  MOB1B (126032259): MOB kinase activator 1 [K06685]
  LATS2 (126015635): serine/threonine-protein kinase LATS2 [K08791; EC 2.7.11.1]
  LATS1 (126031052): LOW QUALITY PROTEIN: serine/threonine-protein kinase LATS1 [K08791; EC 2.7.11.1]
  CSNK1E (126006262): casein kinase I [K08960; EC 2.7.11.1]
  TSHZ2 (126019123): teashirt [K09236]
  TSHZ1 (126020308): teashirt [K09236]
  TSHZ3 (126027232): teashirt [K09236]
  TEAD3 (125995818): transcriptional enhancer factor [K09448]
  TEAD4 (126006939): transcriptional enhancer factor [K09448]
  TEAD1 (126018965): transcriptional enhancer factor [K09448]
  TEAD2 (126027200): transcriptional enhancer factor [K09448]
  RASSF2 (126017516): Ras association domain-containing protein 2/4 [K09851]
  RASSF4 (126033772): Ras association domain-containing protein 2/4 [K09851]
  TP63 (126012138): tumor protein p63 [K10149]
  DLG1 (126012126): disks large homolog 1 isoform X1 [K12076]
  SCRIB (125997101): protein scribble homolog isoform X1 [K16175]
  126004027: LOW QUALITY PROTEIN: 14-3-3 protein zeta/delta-like [K16197]
  126006870: 14-3-3 protein theta-like [K16197]
  YWHAZ (126009470): 14-3-3 protein zeta/delta [K16197]
  YWHAB (126017431): 14-3-3 protein beta/alpha [K16197]
  YWHAQ (126024083): 14-3-3 protein theta [K16197]
  DCHS2 (126004431): protocadherin-16/23 [K16507]
  DCHS1 (126018346): protocadherin-16/23 [K16507]
  FAT4 (126004452): protocadherin Fat 4 [K16669]
  LIX1L (126020612): LIX1-like protein [K16673]
  FJX1 (126017657): four-jointed box protein 1 [K16674]
  ZDHHC14 (125996416): palmitoyltransferase ZDHHC14 isoform X1 [K16675; EC 2.3.1.225]
  ZDHHC18 (126011424): palmitoyltransferase ZDHHC18 [K16675; EC 2.3.1.225]
  LPP (126012137): lipoma-prefererred partner [K16676]
  CRB2 (126009599): protein crumbs [K16681]
  AJUBA (126001361): LIM domain-containing protein ajuba [K16682]
  LIMD1 (126014122): LIM domain-containing protein 1 [K16682]
  WTIP (126027631): Wilms tumor protein 1-interacting protein [K16682]
  NF2 (126030586): merlin isoform X1 [K16684]
  WWC1 (126010962): protein KIBRA [K16685]
  SAV1 (125999342): scaffold protein salvador [K16686]
  YAP1 (126016080): transcriptional coactivator YAP1 [K16687]
  DLG5 (126029838): discs large protein 5 [K24050]
